Butanoate metabolism - Terrabacter sp. C0L_2
KEGG pathway ted00650
Organism: Terrabacter sp. C0L_2 (Prokaryotes > Bacteria > Actinomycetota > Terrabacter)
Genes are placed on KEGG's reference pathway by orthology. The organism may not use every step.
Class: Metabolism > Carbohydrate metabolism

## GABA (gamma-Aminobutyrate) shunt (module M00027, partly present)
1) L-Glutamate => 4-Aminobutanoate. Reaction R00261. No gene is listed for this step.
2) 4-Aminobutanoate <=> Succinate semialdehyde. 4-Aminobutanoate + 2-Oxoglutarate <=> Succinate semialdehyde + L-Glutamate (R01648, EC 2.6.1.19). Catalysed by 4-aminobutyrate aminotransferase / (S)-3-amino-2-methylpropionate transaminase / 5-aminovalerate transaminase: gabT (U5C87_22255).
3) Succinate semialdehyde => Succinate. Succinate semialdehyde + NAD+ + H2O <=> Succinate + NADH + H+ (R00713, EC 1.2.1.16). Catalysed by succinate-semialdehyde dehydrogenase / glutarate-semialdehyde dehydrogenase: U5C87_18840. Alternatively: Succinate semialdehyde + NADP+ + H2O <=> Succinate + NADPH + H+ (R00714, EC 1.2.1.16, 1.2.1.79). Catalysed by succinate-semialdehyde dehydrogenase / glutarate-semialdehyde dehydrogenase: U5C87_18840.

## Ketone body biosynthesis, acetyl-CoA => acetoacetate/3-hydroxybutyrate/acetone (module M00088, partly present)
1) Acetyl-CoA <=> Acetoacetyl-CoA. 2 Acetyl-CoA <=> CoA + Acetoacetyl-CoA (R00238, EC 2.3.1.9). Catalysed by acetyl-CoA C-acetyltransferase: U5C87_10030, U5C87_15170, U5C87_19795, U5C87_20670.
2) Acetoacetyl-CoA + Acetyl-CoA => (S)-3-Hydroxy-3-methylglutaryl-CoA. Reaction R01978. No gene is listed for this step.
3) (S)-3-Hydroxy-3-methylglutaryl-CoA => Acetoacetate + Acetyl-CoA. (S)-3-Hydroxy-3-methylglutaryl-CoA <=> Acetyl-CoA + Acetoacetate (R01360, EC 4.1.3.4). Catalysed by hydroxymethylglutaryl-CoA lyase: U5C87_09495.
4) Acetoacetate <=> (R)-3-Hydroxybutanoate. (R)-3-Hydroxybutanoate + NAD+ <=> Acetoacetate + NADH + H+ (R01361, EC 1.1.1.30). Catalysed by 3-hydroxybutyrate dehydrogenase: U5C87_16195.
5) From the product of step 3: Acetoacetate => Acetone. Reaction R01366. No gene is listed for this step.

## Further reactions
  Acetoacetate <=> Acetoacetyl-CoA. Succinyl-CoA + Acetoacetate <=> Succinate + Acetoacetyl-CoA (R00410, EC 2.8.3.5). Catalysed by 3-oxoacid CoA-transferase subunit A: U5C87_11580; 3-oxoacid CoA-transferase subunit B: U5C87_11575.
  Propan-2-ol <=> Acetone. Propan-2-ol + NAD+ <=> Acetone + NADH + H+ (R10703, EC 1.1.1.-). Catalysed by alcohol dehydrogenase: U5C87_01900; NAD+-dependent secondary alcohol dehydrogenase Adh1: U5C87_15285.
  Succinate <=> Fumarate. Quinone + Succinate <=> Hydroquinone + Fumarate (R02164, EC 1.3.5.1). Catalysed by succinate dehydrogenase flavoprotein subunit: U5C87_11075; succinate dehydrogenase iron-sulfur subunit: U5C87_11070; succinate dehydrogenase cytochrome b subunit: U5C87_11080.
  (R)-Malate <=> Pyruvate. (R)-Malate + NAD+ <=> Pyruvate + CO2 + NADH + H+ (R00215, EC 1.1.1.83). Catalysed by tartrate dehydrogenase/decarboxylase / D-malate dehydrogenase: U5C87_22460.
  Pyruvate => (S)-2-Acetolactate. (S)-2-Acetolactate + CO2 <=> 2 Pyruvate (R00226, EC 2.2.1.6). Catalysed by acetolactate synthase I/II/III large subunit: U5C87_19515; acetolactate synthase I/III small subunit: ilvN (U5C87_19510).
  Pyruvate => Acetyl-CoA. 2 Reduced ferredoxin + Acetyl-CoA + CO2 + 2 H+ <=> 2 Oxidized ferredoxin + Pyruvate + CoA (R01196, EC 1.2.7.11). Catalysed by 2-oxoglutarate/2-oxoacid ferredoxin oxidoreductase subunit alpha: U5C87_09350; 2-oxoglutarate/2-oxoacid ferredoxin oxidoreductase subunit beta: U5C87_09345.
  Crotonoyl-CoA <=> (S)-3-Hydroxybutanoyl-CoA. (S)-3-Hydroxybutanoyl-CoA <=> Crotonoyl-CoA + H2O (R03026, EC 4.2.1.17). Catalysed by enoyl-CoA hydratase: U5C87_07170, U5C87_19705.
  (S)-3-Hydroxybutanoyl-CoA <=> Acetoacetyl-CoA. (S)-3-Hydroxybutanoyl-CoA + NADP+ <=> Acetoacetyl-CoA + NADPH + H+ (R01976, EC 1.1.1.157). Catalysed by 3-hydroxybutyryl-CoA dehydrogenase: U5C87_07005, U5C87_19850.
  Crotonoyl-CoA => Butanoyl-CoA. Butanoyl-CoA + NADP+ <=> Crotonoyl-CoA + NADPH + H+ (R09738, EC 1.3.1.86). Catalysed by crotonyl-CoA reductase: ccrA (U5C87_19820).
